Organism: Diceros bicornis minor. Proteins placed by automatic annotation (unreviewed entries).

Member: cholesterol monooxygenase (side-chain-cleaving) (EC 1.14.15.6). Genes: HPG69_001707 (A0A7J7FB30)
  6 reduced [adrenodoxin] + cholesterol + 3 O2 + 6 H(+) = 4-methylpentanal + pregnenolone + 6 oxidized [adrenodoxin] + 4 H2O [RHEA:35739]
  (20R,22R)-20,22-dihydroxycholesterol + 2 reduced [adrenodoxin] + O2 + 2 H(+) = 4-methylpentanal + pregnenolone + 2 oxidized [adrenodoxin] + 2 H2O [RHEA:34343]
  2 reduced [adrenodoxin] + cholesterol + O2 + 2 H(+) = (22R)-hydroxycholesterol + 2 oxidized [adrenodoxin] + H2O [RHEA:34335]

Pathway: C21-steroid hormone metabolism (lipid metabolism) in Diceros bicornis minor.
